RNA degradation - Capnocytophaga haemolytica
KEGG pathway chg03018
Organism: Capnocytophaga haemolytica (Prokaryotes > Bacteria > Bacteroidota > Capnocytophaga)
The steps and any description are KEGG's general ones. This genome's genes are matched to them by orthology.
Class: Genetic Information Processing > Folding, sorting and degradation

Genes
- eno (AXF12_04950): enolase [K01689; EC 4.2.1.11]
- AXF12_06585: polyribonucleotide nucleotidyltransferase [K00962; EC 2.7.7.8]
- AXF12_01615: ribonuclease R [K12573; EC 3.1.13.1]
- AXF12_06515: DEAD/DEAH box helicase [K05592; EC 5.6.2.7]
- AXF12_08400: ATP-dependent DNA helicase RecQ [K03654; EC 5.6.2.4]
- AXF12_10485: recombinase RecQ [K03654; EC 5.6.2.4]
- AXF12_08085: transcription termination factor Rho [K03628]
- AXF12_02530: ribonuclease Y [K18682; EC 3.1.-.-]
- AXF12_05455: 6-phosphofructokinase [K00850; EC 2.7.1.11]
- AXF12_06600: molecular chaperone DnaK [K04043]
- groEL (AXF12_02550): molecular chaperone GroEL [K04077; EC 5.6.1.7]
- AXF12_08190: polyphosphate kinase [K00937; EC 2.7.4.1]
- AXF12_08610: tRNA nucleotidyltransferase [K00970; EC 2.7.7.19]
